ednra
Organism: Xenopus tropicalis

Ligands in cell-cell communication lists:
1. edn1: listed by ConnectomeDB2025; inferred from the human pair; PMID 10770212, 7647976, 9082970
2. edn2: listed by ConnectomeDB2025; inferred from the human pair; PMID 9082970
3. edn3: listed by ConnectomeDB2025; inferred from the human pair; PMID 11982704